AGORA2 Cellulosilyticum lentocellum DSM 5427: ROS detoxification
Organism: Cellulosilyticum lentocellum DSM 5427
3 reactions and 6 genes.

reaction | equation | compartment | EC | gene rule | PMID
SPODM: Superoxide Dismutase | 2 H+ + 2 superoxide => Hydrogen peroxide + O2 | cytosol | 1.15.1.1 | g.2732.peg.3796 or g.2732.peg.1388 | -
THIORDXi: hydrogen peroxide reductase (thioredoxin) | Hydrogen peroxide + Reduced thioredoxin => 2 H2O + Oxidized thioredoxin | cytosol | 1.11.1.7 | g.2732.peg.37 or g.2732.peg.3696 | -
r0010: Hydrogen-Peroxide:Hydrogen-Peroxide Oxidoreductase Ec:1.11.1.6 | 2 Hydrogen peroxide => 2 H2O + O2 | cytosol | 1.11.1.6 | (g.2732.peg.476 or g.2732.peg.1770) or (g.2732.peg.1770 or g.2732.peg.476) | -

Genes: g.2732.peg.3796, g.2732.peg.1388, g.2732.peg.37, g.2732.peg.3696, g.2732.peg.476, g.2732.peg.1770